Selenocysteinyl-tRNA(Sec) biosynthesis in Halarcobacter anaerophilus

Class: Aminoacyl-tRNA biosynthesis. Proteins placed by automatic annotation (unreviewed entries).

Sub-pathway: L-seryl-tRNA(Sec) from L-serine and tRNA(Sec)
Step 1 of 1: serine--tRNA ligase (EC 6.1.1.11). Genes: serS (CRV06_13615, A0A4Q0XYR2)
  tRNA(Ser) + L-serine + ATP = L-seryl-tRNA(Ser) + AMP + diphosphate + H(+) [RHEA:12292]
  tRNA(Sec) + L-serine + ATP = L-seryl-tRNA(Sec) + AMP + diphosphate + H(+) [RHEA:42580]
